A KEGG organism pathway
Organism: Pseudomonas coronafaciens pv. oryzae (Prokaryotes > Bacteria > other Gammaproteobacteria > Pseudomonas)
Projected from a reference pathway through KEGG orthologs, so not all of it need apply to this organism.

## Reactions
- UDP-glucose <=> UDP-glucuronate. UDP-glucose + H2O + 2 NAD+ <=> UDP-glucuronate + 2 NADH + 2 H+ (R00286, EC 1.1.1.22). Catalysed by UDPglucose 6-dehydrogenase: POR16_12530.
- D-Xylulose <=> D-Xylulose 5-phosphate. ATP + D-Xylulose <=> ADP + D-Xylulose 5-phosphate (R01639, EC 2.7.1.17). Catalysed by xylulokinase: xylB (POR16_11570).
- D-Glucose 1-phosphate => UDP-glucose. UTP + D-Glucose 1-phosphate <=> Diphosphate + UDP-glucose (R00289, EC 2.7.7.9). Catalysed by UTP--glucose-1-phosphate uridylyltransferase: galU (POR16_13325).
- D-Xylonate <=> 2-Dehydro-3-deoxy-D-xylonate. D-Xylonate <=> 2-Dehydro-3-deoxy-D-xylonate + H2O (R02429, EC 4.2.1.82). Catalysed by xylonate dehydratase: POR16_21775.
- 2,5-Dioxopentanoate => 2-Oxoglutarate. 2,5-Dioxopentanoate + NADP+ + H2O <=> 2-Oxoglutarate + NADPH + H+ (R00264, EC 1.2.1.26). Catalysed by 2,5-dioxopentanoate dehydrogenase: POR16_14120.
- D-Xylose <=> D-Xylulose (R01432, EC 5.3.1.5). Catalysed by xylose isomerase: xylA (POR16_12955).
- D-Ribulose 5-phosphate <=> D-Xylulose 5-phosphate (R01529, EC 5.1.3.1). Catalysed by ribulose-phosphate 3-epimerase: POR16_22675.
- D-Ribulose 1-phosphate <=> Glycerone phosphate + Glycolaldehyde (R12696, EC 4.1.2.17). Catalysed by L-fuculose-phosphate aldolase: POR16_03725.

Name of this pathway: Pentose and glucuronate interconversions - Pseudomonas coronafaciens pv. oryzae
KEGG pathway pcof00040
Class: Metabolism > Carbohydrate metabolism
